A KEGG organism pathway
Organism: Peribacillus simplex (Prokaryotes > Bacteria > Bacilli > Peribacillus)
Genes are placed on KEGG's reference pathway by orthology. The organism may not use every step.

## Reaction sequence 1
Step 1: Pyruvate => (S)-2-Acetolactate. (S)-2-Acetolactate + CO2 <=> 2 Pyruvate (R00226, EC 2.2.1.6). Catalysed by acetolactate synthase I/II/III large subunit: UP17_09430, UP17_17740, UP17_10920; acetolactate synthase I/III small subunit: UP17_17735.
Step 2: (S)-2-Acetolactate <=> 3-Hydroxy-3-methyl-2-oxobutanoic acid (R05071, EC 1.1.1.86). Catalysed by ketol-acid reductoisomerase: UP17_17730.
Step 3: 3-Hydroxy-3-methyl-2-oxobutanoic acid <=> (R)-2,3-Dihydroxy-3-methylbutanoate. (R)-2,3-Dihydroxy-3-methylbutanoate + NADP+ <=> 3-Hydroxy-3-methyl-2-oxobutanoic acid + NADPH + H+ (R04440, EC 1.1.1.86). Catalysed by ketol-acid reductoisomerase: UP17_17730.
* Alternative to steps 2-3: (S)-2-Acetolactate => (R)-2,3-Dihydroxy-3-methylbutanoate. (R)-2,3-Dihydroxy-3-methylbutanoate + NADP+ <=> (S)-2-Acetolactate + NADPH + H+ (R04439, EC 1.1.1.86). Catalysed by ketol-acid reductoisomerase: UP17_17730.
Step 4: (R)-2,3-Dihydroxy-3-methylbutanoate => 3-Methyl-2-oxobutanoic acid. (R)-2,3-Dihydroxy-3-methylbutanoate <=> 3-Methyl-2-oxobutanoic acid + H2O (R04441, EC 4.2.1.9). Catalysed by dihydroxy-acid dehydratase: UP17_14415.
Step 5: 3-Methyl-2-oxobutanoic acid => L-Valine. L-Valine + 2-Oxoglutarate <=> 3-Methyl-2-oxobutanoic acid + L-Glutamate (R01214, EC 2.6.1.42). Catalysed by branched-chain amino acid aminotransferase: UP17_14480, UP17_13070.
Step 6: New starting compound: 2-Oxobutanoate => (S)-2-Aceto-2-hydroxybutanoate. Pyruvate + 2-Oxobutanoate <=> (S)-2-Aceto-2-hydroxybutanoate + CO2 (R08648, EC 2.2.1.6). Catalysed by acetolactate synthase I/II/III large subunit: UP17_09430, UP17_17740, UP17_10920; acetolactate synthase I/III small subunit: UP17_17735.
Step 7: (S)-2-Aceto-2-hydroxybutanoate <=> (R)-3-Hydroxy-3-methyl-2-oxopentanoate (R05069, EC 1.1.1.86). Catalysed by ketol-acid reductoisomerase: UP17_17730.
Step 8: (R)-3-Hydroxy-3-methyl-2-oxopentanoate <=> (R)-2,3-Dihydroxy-3-methylpentanoate. (R)-2,3-Dihydroxy-3-methylpentanoate + NADP+ <=> (R)-3-Hydroxy-3-methyl-2-oxopentanoate + NADPH + H+ (R05068, EC 1.1.1.86). Catalysed by ketol-acid reductoisomerase: UP17_17730.
Step 9: (R)-2,3-Dihydroxy-3-methylpentanoate => (S)-3-Methyl-2-oxopentanoic acid. (R)-2,3-Dihydroxy-3-methylpentanoate <=> (S)-3-Methyl-2-oxopentanoic acid + H2O (R05070, EC 4.2.1.9). Catalysed by dihydroxy-acid dehydratase: UP17_14415.
Step 10: (S)-3-Methyl-2-oxopentanoic acid => L-Isoleucine. L-Isoleucine + 2-Oxoglutarate <=> (S)-3-Methyl-2-oxopentanoic acid + L-Glutamate (R02199, EC 2.6.1.42). Catalysed by branched-chain amino acid aminotransferase: UP17_14480, UP17_13070.

## Reaction sequence 2
Step 1: 3-Methyl-2-oxobutanoic acid + Acetyl-CoA => alpha-Isopropylmalate. alpha-Isopropylmalate + CoA <=> Acetyl-CoA + 3-Methyl-2-oxobutanoic acid + H2O (R01213, EC 2.3.3.13). Catalysed by 2-isopropylmalate synthase: UP17_17725.
Step 2: alpha-Isopropylmalate <=> (2R,3S)-3-Isopropylmalate. alpha-Isopropylmalate <=> 2-Isopropylmaleate + H2O (R03968, EC 4.2.1.33). Catalysed by 3-isopropylmalate/(R)-2-methylmalate dehydratase large subunit: UP17_17715; 3-isopropylmalate/(R)-2-methylmalate dehydratase small subunit: UP17_17710. Then: (2R,3S)-3-Isopropylmalate <=> 2-Isopropylmaleate + H2O (R04001, EC 4.2.1.33). Catalysed by 3-isopropylmalate/(R)-2-methylmalate dehydratase large subunit: UP17_17715; 3-isopropylmalate/(R)-2-methylmalate dehydratase small subunit: UP17_17710.
Step 3: (2R,3S)-3-Isopropylmalate => 4-Methyl-2-oxopentanoate. (2R,3S)-3-Isopropylmalate + NAD+ <=> (2S)-2-Isopropyl-3-oxosuccinate + NADH + H+ (R04426, EC 1.1.1.85). Catalysed by 3-isopropylmalate dehydrogenase: UP17_17720. Then: 4-Methyl-2-oxopentanoate + CO2 <=> (2S)-2-Isopropyl-3-oxosuccinate (R01652). Non-enzymatic.

## Reaction sequence 3 (genes listed for only part of it)
Step 1: Pyruvate => (R)-2-Methylmalate. Reaction R07399. No gene is listed for this step.
Step 2: (R)-2-Methylmalate => 2-Methylmaleate. (R)-2-Methylmalate <=> 2-Methylmaleate + H2O (R03896, EC 4.2.1.35). Catalysed by 3-isopropylmalate/(R)-2-methylmalate dehydratase large subunit: UP17_17715; 3-isopropylmalate/(R)-2-methylmalate dehydratase small subunit: UP17_17710.
Step 3: 2-Methylmaleate => D-erythro-3-Methylmalate. 2-Methylmaleate + H2O <=> D-erythro-3-Methylmalate (R03898, EC 4.2.1.35). Catalysed by 3-isopropylmalate/(R)-2-methylmalate dehydratase large subunit: UP17_17715; 3-isopropylmalate/(R)-2-methylmalate dehydratase small subunit: UP17_17710.
Step 4: D-erythro-3-Methylmalate => 2-Oxobutanoate. 2-Oxobutanoate + CO2 + NADH + H+ <=> D-erythro-3-Methylmalate + NAD+ (R00994, EC 1.1.1.85). Catalysed by 3-isopropylmalate dehydrogenase: UP17_17720.

## Further reactions
* L-Threonine => 2-Oxobutanoate. L-Threonine <=> 2-Oxobutanoate + Ammonia (R00996, EC 4.3.1.19). Catalysed by threonine dehydratase: UP17_14360.
* 3-Methyl-2-oxobutanoic acid => L-Valine. L-Valine + H2O + NAD+ <=> 3-Methyl-2-oxobutanoic acid + Ammonia + NADH + H+ (R01434, EC 1.4.1.9). Catalysed by leucine dehydrogenase: UP17_16015.
* (S)-3-Methyl-2-oxopentanoic acid => L-Isoleucine. L-Isoleucine + NAD+ + H2O <=> (S)-3-Methyl-2-oxopentanoic acid + Ammonia + NADH + H+ (R02196, EC 1.4.1.9). Catalysed by leucine dehydrogenase: UP17_16015.
* L-Leucine <=> 4-Methyl-2-oxopentanoate. L-Leucine + H2O + NAD+ <=> 4-Methyl-2-oxopentanoate + Ammonia + NADH + H+ (R01088, EC 1.4.1.9). Catalysed by leucine dehydrogenase: UP17_16015.
* L-Leucine <=> 4-Methyl-2-oxopentanoate. L-Leucine + 2-Oxoglutarate <=> 4-Methyl-2-oxopentanoate + L-Glutamate (R01090, EC 2.6.1.42). Catalysed by branched-chain amino acid aminotransferase: UP17_14480, UP17_13070.

The pathway described above: Valine, leucine and isoleucine biosynthesis - Peribacillus simplex
KEGG pathway bsj00290
Class: Metabolism > Amino acid metabolism

## Modules complete in this genome
* Valine/isoleucine biosynthesis, pyruvate => valine / 2-oxobutanoate => isoleucine (M00019)
* Isoleucine biosynthesis, threonine => 2-oxobutanoate => isoleucine (M00570)
* Leucine biosynthesis, 2-oxoisovalerate => 2-oxoisocaproate (M00432)
